Thhalv10025886m.g targets
Eutrema salsugineum, PlantRegMap

Method: promoter motif matches that lie in conserved elements or pass the FunTFBS conservation filter

Targets with a functional binding site (FunTFBS) (56):
Thhalv10011418m.g, Thhalv10026334m.g, Thhalv10013530m.g, Thhalv10010411m.g, Thhalv10016570m.g, Thhalv10021321m.g, Thhalv10021233m.g, Thhalv10014920m.g, Thhalv10024900m.g, Thhalv10005854m.g, Thhalv10013439m.g, Thhalv10022784m.g, Thhalv10025552m.g, Thhalv10018662m.g, Thhalv10014675m.g, Thhalv10021362m.g, Thhalv10014225m.g, Thhalv10025501m.g, Thhalv10002089m.g, Thhalv10021698m.g, Thhalv10013999m.g, Thhalv10008582m.g, Thhalv10001200m.g, Thhalv10008073m.g, Thhalv10023740m.g,
Thhalv10001870m.g, Thhalv10001367m.g, Thhalv10010519m.g, Thhalv10010105m.g, Thhalv10024960m.g, Thhalv10007893m.g, Thhalv10011486m.g, Thhalv10018478m.g, Thhalv10027147m.g, Thhalv10010261m.g, Thhalv10016774m.g, Thhalv10011267m.g, Thhalv10001404m.g, Thhalv10021548m.g, Thhalv10016545m.g, Thhalv10022592m.g, Thhalv10010558m.g, Thhalv10024314m.g, Thhalv10021016m.g, Thhalv10003854m.g, Thhalv10016219m.g, Thhalv10006741m.g, Thhalv10026552m.g, Thhalv10018267m.g, Thhalv10023422m.g,
Thhalv10018114m.g, Thhalv10017691m.g, Thhalv10025910m.g, Thhalv10007216m.g, Thhalv10019816m.g, Thhalv10007146m.g

Targets with a motif in a conserved element (158):
Thhalv10014996m.g, Thhalv10006234m.g, Thhalv10010428m.g, Thhalv10005176m.g, Thhalv10027228m.g, Thhalv10018906m.g, Thhalv10028083m.g, Thhalv10013135m.g, Thhalv10012881m.g, Thhalv10026311m.g, Thhalv10017347m.g, Thhalv10008519m.g, Thhalv10014242m.g, Thhalv10025268m.g, Thhalv10018484m.g, Thhalv10008055m.g, Thhalv10027662m.g, Thhalv10002505m.g, Thhalv10004077m.g, Thhalv10026027m.g, Thhalv10003730m.g, Thhalv10007612m.g, Thhalv10017161m.g, Thhalv10019825m.g, Thhalv10017361m.g,
Thhalv10008603m.g, Thhalv10019695m.g, Thhalv10013507m.g, Thhalv10028477m.g, Thhalv10018795m.g, Thhalv10014203m.g, Thhalv10001381m.g, Thhalv10013003m.g, Thhalv10005105m.g, Thhalv10006773m.g, Thhalv10019648m.g, Thhalv10014784m.g, Thhalv10027656m.g, Thhalv10026474m.g, Thhalv10001208m.g, Thhalv10006785m.g, Thhalv10021473m.g, Thhalv10004150m.g, Thhalv10016295m.g, Thhalv10027620m.g, Thhalv10000961m.g, Thhalv10007900m.g, Thhalv10006023m.g, Thhalv10007399m.g, Thhalv10017720m.g,
Thhalv10022722m.g, Thhalv10015681m.g, Thhalv10025855m.g, Thhalv10020353m.g, Thhalv10011071m.g, Thhalv10013741m.g, Thhalv10018918m.g, Thhalv10014810m.g, Thhalv10008111m.g, Thhalv10025259m.g, Thhalv10014348m.g, Thhalv10007127m.g, Thhalv10006595m.g, Thhalv10007460m.g, Thhalv10026864m.g, Thhalv10002109m.g, Thhalv10012693m.g, Thhalv10001334m.g, Thhalv10011116m.g, Thhalv10016929m.g, Thhalv10025433m.g, Thhalv10001567m.g, Thhalv10022462m.g, Thhalv10017486m.g, Thhalv10009953m.g,
Thhalv10010329m.g, Thhalv10003852m.g, Thhalv10026705m.g, Thhalv10010059m.g, Thhalv10007319m.g, Thhalv10005223m.g, Thhalv10018336m.g, Thhalv10010576m.g, Thhalv10017383m.g, Thhalv10003943m.g, Thhalv10014356m.g, Thhalv10024384m.g, Thhalv10020599m.g, Thhalv10000054m.g, Thhalv10017295m.g, Thhalv10016986m.g, Thhalv10015926m.g, Thhalv10018408m.g, Thhalv10003745m.g, Thhalv10009742m.g, Thhalv10024459m.g, Thhalv10022893m.g, Thhalv10014918m.g, Thhalv10001410m.g, Thhalv10005901m.g,
Thhalv10014032m.g, Thhalv10027064m.g, Thhalv10023259m.g, Thhalv10016802m.g, Thhalv10025097m.g, Thhalv10022501m.g, Thhalv10000147m.g, Thhalv10014478m.g, Thhalv10020328m.g, Thhalv10023240m.g, Thhalv10005423m.g, Thhalv10024879m.g, Thhalv10020306m.g, Thhalv10028731m.g, Thhalv10007694m.g, Thhalv10006890m.g, Thhalv10014705m.g, Thhalv10004097m.g, Thhalv10000037m.g, Thhalv10000560m.g, Thhalv10022975m.g, Thhalv10015384m.g, Thhalv10008308m.g, Thhalv10021595m.g, Thhalv10007230m.g,
Thhalv10010813m.g, Thhalv10012800m.g, Thhalv10025409m.g, Thhalv10021067m.g, Thhalv10016085m.g, Thhalv10015577m.g, Thhalv10016674m.g, Thhalv10001481m.g, Thhalv10011318m.g, Thhalv10016267m.g, Thhalv10020817m.g, Thhalv10025951m.g, Thhalv10010148m.g, Thhalv10004400m.g, Thhalv10016752m.g, Thhalv10013948m.g, Thhalv10001679m.g, Thhalv10016956m.g, Thhalv10009602m.g, Thhalv10017175m.g, Thhalv10013578m.g, Thhalv10003828m.g, Thhalv10027469m.g, Thhalv10002400m.g, Thhalv10025461m.g,
Thhalv10025698m.g, Thhalv10018291m.g, Thhalv10029081m.g, Thhalv10000588m.g, Thhalv10004561m.g, Thhalv10025278m.g, Thhalv10003586m.g, Thhalv10001099m.g
